# Amino acid metabolism > degradation > branched-chain amino acid > leucine > methylcrotonoyl-CoA carboxylase heterodimer > subunit beta

Organism: Chlamydomonas reinhardtii
Source: MapMan bin assignment (PLAZA 5.0)

Genes assigned to this bin (1):
- CHLRE_03g181200v5 (3-methylcrotonyl-CoA carboxylase)

Identifier: 4.2.7.5.1.2
Parent bin: Amino acid metabolism > degradation > branched-chain amino acid > leucine > methylcrotonoyl-CoA carboxylase heterodimer
